Pathway: NOD-like receptor signaling pathway - Python bivittatus (Burmese python)
KEGG pathway pbi04621
Organism: Python bivittatus (Burmese python) (Eukaryotes > Animals > Reptiles > Squamata)
Genes are placed on KEGG's reference pathway by orthology. The organism may not use every step.
Class: Organismal Systems > Immune system

[Interactions and regulation (reference wiring, genes placed by orthology)]
  SUGT1 activates NOD1.
  NOD1 activates ATG16L1 and RIPK2/103051915 [RIPK2].
  ATG16L1 binds ATG5 and ATG12.
  ATG16L1 activates GABARAPL2 group (GABARAPL2, MAP1LC3C, MAP1LC3B, MAP1LC3A, 103057849 [GABARAP], 103047970 [MAP1LC], 103067963 [MAP1LC]).
  ATG12 activates GABARAPL2 group.
  ATG5 binds ATG12.
  ATG5 activates GABARAPL2 group.
  RIPK2/103051915 [RIPK2] activates IKBKG.
  IKBKG binds CHUK/IKBKB.
  CHUK/IKBKB phosphorylates NFKBIA/NFKBIB.
  NFKBIA/NFKBIB dissociates from NFKB1/RELA.
  NFKB1/RELA activates IL1B, 103051323 [IL18], IL6, TNF, CXCL13/103060378 [IL8]/107326627 [IL8], 103060149 [CXCL1_2_3] and 103065769 [CAMP].
  RIPK2/103051915 [RIPK2] activates TAB1/TAB3/103054952 [MAP3K7IP2] and TRAF3.
  TRAF3 activates IKBKE.
  IKBKE binds TBK1 and TANK.
  IKBKE activates IRF3/IRF7 by phosphorylation.
  TAB1/TAB3/103054952 [MAP3K7IP2] binds MAP3K7.
  MAP3K7 activates CHUK/IKBKB, MAPK1/MAPK3, MAPK10/MAPK9/103060996 [JNK] and MAPK14 group (MAPK14, MAPK13, MAPK12, MAPK11) by phosphorylation.
  MAPK1/MAPK3 activates JUN by phosphorylation.
  JUN activates IL1B, 103051323 [IL18], IL6, TNF, CXCL13/103060378 [IL8]/107326627 [IL8], 103060149 [CXCL1_2_3] and 103065769 [CAMP].
  MAPK14 group activates JUN by phosphorylation.
  MAPK10/MAPK9/103060996 [JNK] activates JUN by phosphorylation.
  RBCK1/SHARPIN/RNF31 activates RIPK2/103051915 [RIPK2] by ubiquitination.
  XIAP activates RIPK2/103051915 [RIPK2] by ubiquitination.
  BIRC2 activates RIPK2/103051915 [RIPK2] by ubiquitination.
  CARD9 activates RIPK2/103051915 [RIPK2].
  TRAF2 group (TRAF2, TRAF5, TRAF6, 103050015 [TRAF2]) activates RIPK2/103051915 [RIPK2].
  TNFAIP3 activates RIPK2/103051915 [RIPK2].
  NLRX1 inhibits MAVS.
  MAVS activates TRAF3.
  ATP activates P2RX7.
  103066252 [PYCARD]/103066718 [PYCARD] activates 103067193 [CASP1].
  IRF9/IRF7 binds STAT1/STAT2.
  Calcium cation activates CASR/GPRC6A.
  CASR/GPRC6A activates PLCB2 group (PLCB2, PLCB4, PLCB1, PLCB3).
  PLCB2 group activates D-myo-Inositol 1,4,5-trisphosphate.
  D-myo-Inositol 1,4,5-trisphosphate activates ITPR1/ITPR2/ITPR3.
  ITPR1/ITPR2/ITPR3 activates Calcium cation.
  RNASEL activates DHX33.
  DHX33 binds MAVS.
  MAVS binds MFN1/MFN2.
  103066252 [PYCARD]/103066718 [PYCARD] binds 103067193 [CASP1].
  IFNAR1/IFNAR2 activates JAK1 and TYK2.
  JAK1 binds TYK2.
  JAK1 activates STAT1/STAT2.
  TLR4 activates TICAM1 and MYD88.
  TICAM1 activates IRF3/IRF7.
  MYD88 activates IRAK4.
  IRAK4 binds TRAF6.
  IRAK4 activates IKBKG.
  NFKBIA/NFKBIB activates NFKB1/RELA by dissociation.
  TRAF6 binds IKBKG.
  NAMPT activates CYBB.
  CYBB binds CYBA.
  L-Homocysteine activates CYBB.
  RIPK1/103056331 [RIPK3] activates DNM1L/103052507 [DNM1L].
  TXNIP binds 103050052 [TXN]/112540230 [TXN].
  SUGT1 binds HSP90AB1/HSP90AA1.
  NAIP activates NLRC4.
  NLRC4 binds 103066252 [PYCARD]/103066718 [PYCARD].
  103067193 [CASP1] activates IL1B and 103051323 [IL18].
  RHOA/103048136 [RHOA] activates PKN1/PKN2.
  PRKCD activates NLRC4 by phosphorylation.
  TBK1 activates IRF3/IRF7 and NFKB1/RELA.

[Genes]
  RNASEL (103060542): 2-5A-dependent ribonuclease [K01165]
  CTSB (103051970): cathepsin B isoform X1 [K01363; EC 3.4.22.1]
  103067193: caspase-1-like [K01370; EC 3.4.22.36]
  BCL2 (103059077): apoptosis regulator Bcl-2 isoform X1 [K02161]
  FADD (103054174): FAS-associated death domain protein [K02373]
  NFKB1 (103049819): nuclear factor NF-kappa-B p105 subunit [K02580]
  NFKBIB (103058709): NF-kappa-B inhibitor beta [K02581]
  RIPK1 (103062047): receptor-interacting serine/threonine-protein kinase 1 isoform X1 [K02861; EC 2.7.11.1]
  TNF (103052729): tumor necrosis factor superfamily, member 2 [K03156]
  103050015: TNF receptor-associated factor 2-like [K03173; EC 2.3.2.27]
  TRAF2 (103066991): TNF receptor-associated factor 2 isoform X2 [K03173; EC 2.3.2.27]
  TRAF3 (103062211): TNF receptor-associated factor 3 isoform X1 [K03174]
  TRAF6 (103052063): TNF receptor-associated factor 6 [K03175; EC 2.3.2.27]
  PANX1 (103062963): pannexin 1 [K03443]
  NAMPT (103061771): nicotinamide phosphoribosyltransferase [K03462; EC 2.4.2.12]
  103050052: thioredoxin [K03671]
  112540230: thioredoxin-like [K03671]
  HSP90AB1 (103060535): heat shock protein HSP 90-beta [K04079]
  HSP90AA1 (103062969): heat shock protein HSP 90-alpha [K04079]
  MAPK1 (103052178): mitogen-activated protein kinase 1 [K04371; EC 2.7.11.24]
  MAPK3 (103059169): mitogen-activated protein kinase 1 [K04371; EC 2.7.11.24]
  TAB1 (103054695): TGF-beta-activated kinase 1 and MAP3K7-binding protein 1 isoform X1 [K04403]
  103054952: TAK1-binding protein 2 [K04404]
  MAP3K7 (103067633): mitogen-activated protein kinase kinase kinase 7 isoform X1 [K04427; EC 2.7.11.25]
  MAPK10 (103049456): mitogen-activated protein kinase 10 isoform X1 [K04440; EC 2.7.11.24]
  MAPK9 (103059296): mitogen-activated protein kinase 9 isoform X1 [K04440; EC 2.7.11.24]
  103060996: mitogen-activated protein kinase 8 [K04440; EC 2.7.11.24]
  MAPK14 (103053438): mitogen-activated protein kinase 14 isoform X1 [K04441; EC 2.7.11.24]
  MAPK13 (103053997): mitogen-activated protein kinase 13 [K04441; EC 2.7.11.24]
  MAPK12 (103063187): mitogen-activated protein kinase 12 isoform X1 [K04441; EC 2.7.11.24]
  MAPK11 (103063888): mitogen-activated protein kinase 11 isoform X1 [K04441; EC 2.7.11.24]
  JUN (103057921): transcription factor AP-1 [K04448]
  CHUK (103061898): inhibitor of nuclear factor kappa-B kinase subunit alpha [K04467; EC 2.7.11.10]
  103048136: transforming protein RhoA-like [K04513]
  RHOA (103049329): transforming protein RhoA [K04513]
  IL1B (103055254): interleukin-1 beta [K04519]
  BCL2L1 (103061849): bcl-2-like protein 1 [K04570]
  CASR (103050985): calcium-sensing receptor [K04612]
  GPRC6A (103062341): G protein-coupled receptor family C group 6 member A [K04622]
  IRF9 (103054749): interferon regulatory factor 9 [K04693]
  IRF7 (103062819): interferon regulatory factor 9 [K04693]
  XIAP (103053668): E3 ubiquitin-protein ligase XIAP [K04725; EC 2.3.2.27]
  MYD88 (103066844): myeloid differentiation primary response protein MyD88 [K04729]
  IRAK4 (103053361): interleukin-1 receptor-associated kinase 4 [K04733; EC 2.7.11.1]
  NFKBIA (103057929): NF-kappa-B inhibitor alpha [K04734]
  RELA (103050942): transcription factor p65 [K04735]
  ITPR1 (103049895): inositol 1,4,5-trisphosphate receptor type 1 [K04958]
  ITPR2 (103058322): inositol 1,4,5-trisphosphate receptor type 2 [K04959]
  ITPR3 (103048008): inositol 1,4,5-trisphosphate receptor type 3 [K04960]
  TRPV2 (103062757): transient receptor potential cation channel subfamily V member 2 [K04971]
  TRPM2 (103066387): transient receptor potential cation channel subfamily M member 2 [K04977; EC 3.6.1.13]
  TRPM7 (103065308): transient receptor potential cation channel subfamily M member 7 [K04982; EC 2.7.11.1]
  IFNAR1 (103064969): interferon alpha/beta receptor 1 [K05130]
  IFNAR2 (103063466): interferon alpha/beta receptor 2 [K05131]
  P2RX7 (103058161): P2X purinoceptor 7 [K05220]
  IL6 (103067562): interleukin-6 [K05405]
  TBK1 (103049737): serine/threonine-protein kinase TBK1 [K05410; EC 2.7.11.10]
  IRF3 (103059405): interferon regulatory factor 3 [K05411]
  103051323: interleukin 18 [K05482]
  103060149: C-X-C motif chemokine 1/2/3 [K05505]
  TICAM1 (103050089): TIR domain-containing adapter molecule 1 isoform X1 [K05842]
  PLCB2 (103055449): 1-phosphatidylinositol 4,5-bisphosphate phosphodiesterase beta-2 [K05858; EC 3.1.4.11]
  PLCB4 (103057663): 1-phosphatidylinositol 4,5-bisphosphate phosphodiesterase beta-4 [K05858; EC 3.1.4.11]
  PLCB1 (103062216): 1-phosphatidylinositol 4,5-bisphosphate phosphodiesterase beta-1 isoform X1 [K05858; EC 3.1.4.11]
  PLCB3 (103064298): 1-phosphatidylinositol 4,5-bisphosphate phosphodiesterase beta-3 [K05858; EC 3.1.4.11]
  PLCB3 (103066383): 1-phosphatidylinositol 4,5-bisphosphate phosphodiesterase beta-3-like [K05858; EC 3.1.4.11]
  VDAC1 (103048389): voltage-dependent anion-selective channel protein 1 [K05862]
  MFN2 (103066015): mitofusin-2 [K06030; EC 3.6.5.-]
  PRKCD (103054205): protein kinase C delta type [K06068; EC 2.7.11.13]
  PKN1 (103056739): serine/threonine-protein kinase N1 isoform X2 [K06071; EC 2.7.11.13]
  YWHAE (103064385): 14-3-3 protein epsilon isoform X1 [K06630]
  IKBKB (103052688): inhibitor of nuclear factor kappa-B kinase subunit beta [K07209; EC 2.7.11.10]
  IKBKG (103053675): NF-kappa-B essential modulator isoform X1 [K07210]
  IKBKE (103055936): inhibitor of nuclear factor kappa-B kinase subunit epsilon [K07211; EC 2.7.11.10]
  CYBA (103052761): cytochrome b-245, alpha polypeptide [K08009]
  ATG12 (103056278): ubiquitin-like protein ATG12 [K08336]
  ATG5 (103063575): autophagy protein 5 [K08339]
  103057849: gamma-aminobutyric acid receptor-associated protein-like 1 [K08341]
  GABARAPL2 (103061483): gamma-aminobutyric acid receptor-associated protein-like 2 [K08341]
  NOD1 (103056503): nucleotide-binding oligomerization domain-containing protein 1 [K08727]
  103051915: receptor-interacting serine/threonine-protein kinase 2-like [K08846; EC 2.7.11.1]
  RIPK2 (103067943): receptor-interacting serine/threonine-protein kinase 2 isoform X1 [K08846; EC 2.7.11.1]
  103056331: receptor-interacting serine/threonine-protein kinase 3 [K08847; EC 2.7.11.1]
  IRF7 (103050794): interferon regulatory factor 7 isoform X2 [K09447]
  TRAF5 (103064879): TNF receptor-associated factor 5 [K09849]
  103060378: interleukin 8 [K10030]
  107326627: interleukin 8 [K10030]
  CXCL13 (112541766): C-X-C motif chemokine 13 [K10030]
  TLR4 (103060306): toll-like receptor 4 [K10160]
  103047970: microtubule-associated proteins 1A/1B light chain 3C-like [K10435]
  MAP1LC3C (103049191): microtubule-associated proteins 1A/1B light chain 3C [K10435]
  MAP1LC3B (103062914): microtubule-associated proteins 1A/1B light chain 3B [K10435]
  MAP1LC3A (103063212): microtubule-associated proteins 1A/1B light chain 3A [K10435]
  103067963: microtubule-associated proteins 1A/1B light chain 3C-like [K10435]
  RBCK1 (103054619): ranBP-type and C3HC4-type zinc finger-containing protein 1-like [K10630; EC 2.3.2.31]
  SHARPIN (103063472): ranBP-type and C3HC4-type zinc finger-containing protein 1 [K10630; EC 2.3.2.31]
  JAK1 (103059257): tyrosine-protein kinase JAK1 [K11217; EC 2.7.10.2]
  TYK2 (103062345): non-receptor tyrosine-protein kinase TYK2 [K11219; EC 2.7.10.2]
  STAT1 (103060112): signal transducer and activator of transcription 1-alpha/beta isoform X1 [K11220]
  STAT2 (103065958): signal transducer and activator of transcription 2 isoform X2 [K11221]
  TNFAIP3 (103068002): tumor necrosis factor alpha-induced protein 3 isoform X1 [K11859; EC 3.4.19.12]
  BRCC3 (103055227): lys-63-specific deubiquitinase BRCC36 isoform X2 [K11864; EC 3.4.19.-]
  RNF31 (103053864): E3 ubiquitin-protein ligase RNF31 [K11974; EC 2.3.2.31]
  MAVS (103057375): mitochondrial antiviral-signaling protein isoform X1 [K12648]
  TANK (103057031): TRAF family member-associated NF-kappa-B activator [K12650]
  NLRX1 (103055481): NLR family member X1 [K12653]
  TAB3 (103059092): TAK1-binding protein 3 [K12793]
  CARD9 (103057226): caspase recruitment domain-containing protein 9 isoform X1 [K12794]
  SUGT1 (103050010): suppressor of G2 allele of SKP1 [K12795]
  ERBIN (103066405): erbb2-interacting protein [K12796]
  103066252: apoptosis-associated speck-like protein containing a CARD [K12799]
  103066718: apoptosis-associated speck-like protein containing a CARD [K12799]
  PSTPIP1 (103063525): proline-serine-threonine phosphatase interacting protein 1 [K12804]
  NLRC4 (103057003): NLR family CARD domain-containing protein 4 [K12805]
  NAIP (103063161): baculoviral IAP repeat-containing protein 1 [K12807]
  103065769: cathelicidin-2-like [K13916]
  103053194: 2'-5'-oligoadenylate synthase 1A-like [K14216; EC 2.7.7.84]
  VDAC2 (103049275): voltage-dependent anion-selective channel protein 2 [K15040]
  VDAC3 (103050712): voltage-dependent anion-selective channel protein 3 [K15041]
  GPSM3 (103061109): G-protein signaling modulator 3 [K15838]
  BIRC2 (103052845): baculoviral IAP repeat-containing protein 2 [K16060]
  103052507: dynamin-1-like protein isoform X2 [K17065; EC 3.6.5.5]
  DNM1L (103058290): dynamin-1-like protein [K17065; EC 3.6.5.5]
  DHX33 (103061792): ATP-dependent RNA helicase DHX33 [K17820; EC 5.6.2.6]
  ATG16L1 (103048124): autophagy-related protein 16-1 [K17890]
  MCU (103059552): calcium uniporter protein, mitochondrial isoform X1 [K20858]
  NEK7 (103060104): serine/threonine-protein kinase Nek7 [K20876; EC 2.7.11.34]
  TXNIP (103055428): thioredoxin-interacting protein [K20910]
  TP53BP1 (103067733): tumor suppressor p53-binding protein 1 [K20915]
  MFN1 (103049224): mitofusin-1 isoform X1 [K21356; EC 3.6.5.-]
  CYBB (103064031): cytochrome b-245 heavy chain [K21421; EC 1.-.-.-]
  103061251: beta-defensin 103 [K23126]
  PKN2 (103055193): serine/threonine-protein kinase N2 isoform X1 [K23691; EC 2.7.11.13]
